Protein biosynthesis > organelle machinery > plastidial ribosome > plastidial ribosome-associated proteins > ribosome biogenesis factor (RBF1)
Eucalyptus grandis, MapMan bin assignment (PLAZA 5.0)

Identifier: 17.7.2.3.6
Parent bin: Protein biosynthesis > organelle machinery > plastidial ribosome > plastidial ribosome-associated proteins

Genes assigned to this bin (1):
- LOC104453393 (probable ribosome-binding factor A, chloroplastic)
